Path2Models BMID000000141289: One carbon pool by folate
Organism: Alteromonas macleodii (strain DSM 17117 / Deep ecotype)
26 reactions and 21 genes.
The model assigns no subsystems; reactions are grouped by the KEGG pathway of their KEGG reaction, so a group may be only a fragment of its pathway. Arrows are two-way because the pipeline did not curate directions.

reaction | equation | compartment | EC | gene rule | PMID
MNXR5095_i: 5,10-Methylenetetrahydrofolate:dUMP C-methyltransferase | (6R)-5,10-methylenetetrahydrofolate + dUMP ⇌ dTMP + dihydrofolate(2-) | intracellular | 2.1.1.45 | MADE_1003460 or MADE_1018590 | -
MNXR14705_i: 5,6,7,8-tetrahydrofolate:NAD+ oxidoreductase | H(+) + NADH(2-) + dihydrofolate(2-) ⇌ (6S)-5,6,7,8-tetrahydrofolate + NAD(+) | intracellular | 1.5.1.3 | MADE_1003350 or MADE_1018700 | -
MNXR14999_i: dihydrofolate:NAD+ oxidoreductase | H(+) + NADH(2-) + folate ⇌ dihydrofolate(2-) + NAD(+) | intracellular | 1.5.1.3 | MADE_1003350 or MADE_1018700 | -
MNXR1561_i: 5,6,7,8-tetrahydrofolate:NADP+ oxidoreductase | H(+) + dihydrofolate(2-) + NADPH ⇌ NADP(+) + (6S)-5,6,7,8-tetrahydrofolate | intracellular | 1.5.1.3 | MADE_1003350 or MADE_1018700 | -
MNXR2269_i: dihydrofolate:NADP+ oxidoreductase | H(+) + NADPH + folate ⇌ dihydrofolate(2-) + NADP(+) | intracellular | 1.5.1.3 | MADE_1003350 or MADE_1018700 | -
MNXR3645_i: 5-methyltetrahydrofolate:NADP+ oxidoreductase | H(+) + (6R)-5,10-methylenetetrahydrofolate + NADPH ⇌ 5-methyltetrahydrofolate(2-) + NADP(+) | intracellular | 1.5.1.20, 1.7.99.5 | MADE_1017610 or MADE_1018325 | -
MNXR3495_i: 5-Methyltetrahydrofolate:L-homocysteine S-methyltransferase | L-methionine zwitterion + (6S)-5,6,7,8-tetrahydrofolate ⇌ homocysteine zwitterion + 5-methyltetrahydrofolate(2-) | intracellular | 2.1.1.13, 2.1.1.14 | MADE_1006040 or MADE_1013595 | -
MNXR3644_i: 5-methyltetrahydrofolate:NAD+ oxidoreductase | H(+) + NADH(2-) + (6R)-5,10-methylenetetrahydrofolate ⇌ 5-methyltetrahydrofolate(2-) + NAD(+) | intracellular | 1.5.1.20 | MADE_1017610 or MADE_1018325 | -
MNXR8683_i: 5-methyltetrahydrofolate:ferredoxin oxidoreductase | 2 H(+) + 2 reduced ferredoxin + (6R)-5,10-methylenetetrahydrofolate ⇌ 2 oxidized ferredoxin + 5-methyltetrahydrofolate(2-) | intracellular | 1.5.7.1 | MADE_1017610 or MADE_1018325 | -
MNXR14706_i: 5,6,7,8-tetrahydrofolate:NAD+ oxidoreductase | 2 H(+) + 2 NADH(2-) + folate ⇌ (6S)-5,6,7,8-tetrahydrofolate + 2 NAD(+) | intracellular | 1.5.1.3 | MADE_1003350 or MADE_1018700 | -
MNXR3643_i: 5,10-methylenetetrahydrofolate:NAD+ oxidoreductase | (6R)-5,10-methylenetetrahydrofolate + NAD(+) ⇌ NADH(2-) + (6R)-5,10-methenyltetrahydrofolate | intracellular | 1.5.1.15, 1.5.1.5 | MADE_1005310 or MADE_1012765 | -
MNXR15637_i: R04326 | H2O + N(1)-(5-phospho-D-ribosyl)glycinamide(1-) + (6R)-5,10-methenyltetrahydrofolate ⇌ 2 H(+) + N(2)-formyl-N(1)-(5-phospho-D-ribosyl)glycinamide(2-) + (6S)-5,6,7,8-tetrahydrofolate | intracellular | 2.1.2.2 | MADE_1010885 | -
MNXR2551_i: 10-Formyltetrahydrofolate:5'-phosphoribosylglycinamide formyltransferase | H(+) + N(2)-formyl-N(1)-(5-phospho-D-ribosyl)glycinamide(2-) + (6S)-5,6,7,8-tetrahydrofolate ⇌ 10-formyltetrahydrofolate(2-) + N(1)-(5-phospho-D-ribosyl)glycinamide(1-) | intracellular | 2.1.2.2 | MADE_1010885 or MADE_1019740 | -
MNXR588_i: 10-Formyltetrahydrofolate:5'-phosphoribosyl-5-amino-4-imidazolecarboxamide formyltransferase | 10-formyltetrahydrofolate(2-) + 5-amino-1-(5-phospho-D-ribosyl)imidazole-4-carboxamide(2-) ⇌ 5-formamido-1-(5-phospho-D-ribosyl)imidazole-4-carboxamide(2-) + (6S)-5,6,7,8-tetrahydrofolate | intracellular | 2.1.2.3 | MADE_1019740 or MADE_1010885 | -
MNXR2619_i: 5,10-Methylenetetrahydrofolate:glycine hydroxymethyltransferase | (6R)-5,10-methylenetetrahydrofolate + H2O + glycine ⇌ L-serine + (6S)-5,6,7,8-tetrahydrofolate | intracellular | 2.1.2.1 | MADE_1005185 or MADE_1012460 or MADE_1014435 | -
MNXR55550_i: S-aminomethyldihydrolipoylprotein:(6S)-tetrahydrofolate aminomethyltransferase (ammonia-forming) | NH4(+) + dihydrolipoylprotein + (6R)-5,10-methylenetetrahydrofolate ⇌ (6S)-5,6,7,8-tetrahydrofolate + S(8)-aminomethyldihydrolipoylprotein | intracellular | 2.1.2.10 | MADE_1014435 or MADE_1005185 or MADE_1012460 | -
MNXR2317_i: 10-Formyltetrahydrofolate amidohydrolase | H2O + 10-formyltetrahydrofolate(2-) ⇌ H(+) + formate + (6S)-5,6,7,8-tetrahydrofolate | intracellular | 3.5.1.10 | MADE_1002370 | -
MNXR2319_i: Formate:tetrahydrofolate ligase (ADP-forming) | ATP + formate + (6S)-5,6,7,8-tetrahydrofolate ⇌ 10-formyltetrahydrofolate(2-) + ADP + phosphate | intracellular | 3.5.4.9, 6.3.4.3 | MADE_1010885 or MADE_1019740 | -
MNXR3641_i: 5,10-Methenyltetrahydrofolate 5-hydrolase (decyclizing) | H2O + (6R)-5,10-methenyltetrahydrofolate ⇌ H(+) + 10-formyltetrahydrofolate(2-) | intracellular | 3.5.4.9, 6.3.4.3 | MADE_1005310 or MADE_1012765 | -
MNXR55425_i: 10-Formyltetrahydrofolate:L-methionyl-tRNA N-formyltransferase | (6S)-5,6,7,8-tetrahydrofolate + N-formylmethionyl-tRNA(fMet) ⇌ 10-formyltetrahydrofolate(2-) + Met-tRNA(Met) | intracellular | 2.1.2.9 | MADE_1000100 or MADE_1001905 or MADE_1005805 | -
MNXR14707_i: 5,6,7,8-tetrahydrofolate:NADP+ oxidoreductase | 2 H(+) + 2 NADPH + folate ⇌ 2 NADP(+) + (6S)-5,6,7,8-tetrahydrofolate | intracellular | 1.5.1.3 | MADE_1003350 or MADE_1018700 | -
MNXR3642_i: 5,10-methylenetetrahydrofolate:NADP+ oxidoreductase | (6R)-5,10-methylenetetrahydrofolate + NADP(+) ⇌ (6R)-5,10-methenyltetrahydrofolate + NADPH | intracellular | 1.5.1.5 | MADE_1005310 or MADE_1012765 | -
MNXR55443_i: 5-Formyltetrahydrofolate cyclo-ligase (ADP-forming) | H(+) + ATP + 5-Formyltetrahydrofolate ⇌ H(+) + (6R)-5,10-methenyltetrahydrofolate + ADP + phosphate | intracellular | 6.3.3.2 | MADE_1014905 | -
MNXR55428_i: S-Aminomethyldihydrolipoylprotein:(6S)-tetrahydrofolate aminomethyltransferase (ammonia-forming) | H2O + (6R)-5,10-methenyltetrahydrofolate ⇌ H(+) + 5-Formyltetrahydrofolate | intracellular | 2.1.2.10 | MADE_1014435 | -
MNXR32839_i: 5-Formiminotetrahydrofolate:L-glutamate N-formiminotransferase | L-glutamate + 5-formimidoyltetrahydrofolate(2-) ⇌ N-formimidoyl-L-glutamate(1-) + (6S)-5,6,7,8-tetrahydrofolate | intracellular | 2.1.2.5, 4.3.1.4 | MADE_1004490 | -
MNXR14750_i: 5,10-Methylenetetrahydrofolate:D-alanine 2-hydroxymethyltransferase | D-alanine zwitterion + (6R)-5,10-methylenetetrahydrofolate + H2O ⇌ 2-methylserine zwitterion + (6S)-5,6,7,8-tetrahydrofolate | intracellular | 2.1.2.7 | MADE_1005185 or MADE_1012460 or MADE_1014435 | -